Cysteine and methionine metabolism - Caldicellulosiruptor hydrothermalis
KEGG pathway chd00270
Organism: Caldicellulosiruptor hydrothermalis (Prokaryotes > Bacteria > other Bacillota > Caldicellulosiruptor)
Genes are placed on KEGG's reference pathway by orthology. The organism may not use every step.
Class: Metabolism > Amino acid metabolism

Cysteine and methionine are sulfur-containing amino acids. Cysteine is synthesized from serine through different pathways in different organism groups. In bacteria and plants, cysteine is converted from serine (via acetylserine) by transfer of hydrogen sulfide. In animals, methionine-derived homocysteine is used as sulfur source and its condensation product with serine (cystathionine) is converted to cysteine. Cysteine is metabolized to pyruvate in multiple routes. Methionine is an essential amino acid, which animals cannot synthesize. In bacteria and plants, methionine is synthesized from aspartate. S-Adenosylmethionine (SAM), synthesized from methionine and ATP, is a methyl group donor in many important transfer reactions including DNA methylation for regulation of gene expression. SAM may also be used to regenerate methionine in the methionine salvage pathway.

## Methionine biosynthesis, aspartate => homoserine => methionine (module M00017, partly present)
1) L-Aspartate => 4-Phospho-L-aspartate. ATP + L-Aspartate <=> ADP + 4-Phospho-L-aspartate (R00480, EC 2.7.2.4). Catalysed by aspartate kinase: Calhy_0814.
2) 4-Phospho-L-aspartate => L-Aspartate 4-semialdehyde. L-Aspartate 4-semialdehyde + Orthophosphate + NADP+ <=> 4-Phospho-L-aspartate + NADPH + H+ (R02291, EC 1.2.1.11). Catalysed by aspartate-semialdehyde dehydrogenase: Calhy_1599.
3) L-Aspartate 4-semialdehyde <=> L-Homoserine. L-Homoserine + NAD+ <=> L-Aspartate 4-semialdehyde + NADH + H+ (R01773, EC 1.1.1.3). Catalysed by homoserine dehydrogenase: Calhy_0816. Alternatively: L-Homoserine + NADP+ <=> L-Aspartate 4-semialdehyde + NADPH + H+ (R01775, EC 1.1.1.3). Catalysed by homoserine dehydrogenase: Calhy_0816.
4) L-Homoserine <=> O-Succinyl-L-homoserine. Succinyl-CoA + L-Homoserine <=> CoA + O-Succinyl-L-homoserine (R01777, EC 2.3.1.46). Catalysed by homoserine O-acetyltransferase/O-succinyltransferase: Calhy_1609.
5) O-Succinyl-L-homoserine => L-Cystathionine. Reaction R03260. No gene is listed for this step.
6) From the product of step 3: L-Homoserine => O-Phospho-L-homoserine. ATP + L-Homoserine <=> ADP + O-Phospho-L-homoserine (R01771, EC 2.7.1.39). Catalysed by homoserine kinase: Calhy_0815.
7) O-Phospho-L-homoserine => L-Cystathionine. Reaction R13363. No gene is listed for this step.
8) L-Cystathionine => L-Homocysteine. Reaction R01286. No gene is listed for this step.
9) L-Homocysteine => L-Methionine. 5-Methyltetrahydrofolate + L-Homocysteine <=> Tetrahydrofolate + L-Methionine (R00946, EC 2.1.1.13). Catalysed by methionine synthase / methylenetetrahydrofolate reductase (NADH): Calhy_2297. Alternatively: 5-Methyltetrahydropteroyltri-L-glutamate + L-Homocysteine <=> Tetrahydropteroyltri-L-glutamate + L-Methionine (R04405, EC 2.1.1.14). Catalysed by 5-methyltetrahydropteroyltriglutamate--homocysteine methyltransferase: Calhy_0286.

## Methionine degradation (module M00035, partly present)
1) L-Methionine => S-Adenosyl-L-methionine. Orthophosphate + Diphosphate + S-Adenosyl-L-methionine <=> ATP + L-Methionine + H2O (R00177, EC 2.5.1.6). Catalysed by S-adenosylmethionine synthetase: Calhy_1983.
2) S-Adenosyl-L-methionine => S-Adenosyl-L-homocysteine. Reaction R04858. No gene is listed for this step.
3) S-Adenosyl-L-homocysteine => L-Homocysteine. S-Adenosyl-L-homocysteine + H2O <=> Adenosine + L-Homocysteine (R00192, EC 3.13.2.1). Catalysed by adenosylhomocysteinase: Calhy_1807.
4) L-Serine + L-Homocysteine => L-Cystathionine. Reaction R01290. No gene is listed for this step.

## Further reactions
- S-Adenosyl-L-methionine => S-Adenosylmethioninamine. S-Adenosyl-L-methionine + H+ <=> S-Adenosylmethioninamine + CO2 (R00178, EC 4.1.1.50). Catalysed by S-adenosylmethionine decarboxylase: Calhy_0635.
- S-Adenosylmethioninamine => 5'-Methylthioadenosine. S-Adenosylmethioninamine + Putrescine <=> 5'-Methylthioadenosine + Spermidine (R01920, EC 2.5.1.16). Catalysed by spermidine synthase: Calhy_1412.
- 5'-Methylthioadenosine => 5-Methylthio-D-ribose. 5'-Methylthioadenosine + H2O <=> Adenine + 5-Methylthio-D-ribose (R01401, EC 3.2.2.9). Catalysed by adenosylhomocysteine nucleosidase: Calhy_1552.
- 5'-Methylthioadenosine => S-Methyl-5-thio-D-ribose 1-phosphate. 5'-Methylthioadenosine + Orthophosphate <=> Adenine + S-Methyl-5-thio-D-ribose 1-phosphate (R01402, EC 2.4.2.28). Catalysed by 5'-methylthioadenosine phosphorylase: Calhy_0964, Calhy_1362; purine-nucleoside/S-methyl-5'-thioadenosine phosphorylase / adenosine deaminase: Calhy_1248.
- S-Methyl-5-thio-D-ribose 1-phosphate <=> S-Methyl-5-thio-D-ribulose 1-phosphate (R04420, EC 5.3.1.23). Catalysed by methylthioribose-1-phosphate isomerase: Calhy_1363.
- S-Adenosyl-L-homocysteine => S-Ribosyl-L-homocysteine. S-Adenosyl-L-homocysteine + H2O <=> S-Ribosyl-L-homocysteine + Adenine (R00194, EC 3.2.2.9). Catalysed by adenosylhomocysteine nucleosidase: Calhy_1552.
- L-Serine <=> O-Acetyl-L-serine. L-Serine + Acetyl-CoA <=> O-Acetyl-L-serine + CoA (R00586, EC 2.3.1.30). Catalysed by serine O-acetyltransferase: Calhy_0522.
- Methanethiol => L-Methionine. O-Acetyl-L-homoserine + Methanethiol <=> L-Methionine + Acetate (R00651, EC 2.5.1.49). Catalysed by O-acetylhomoserine (thiol)-lyase: Calhy_1543, Calhy_1610.
- 5'-Methylthioadenosine => 5'-S-Methyl-5'-thioinosine. 5'-Methylthioadenosine + H2O <=> 5'-S-Methyl-5'-thioinosine + Ammonia (R09660, EC 3.5.4.31). Catalysed by 5-methylthioadenosine/S-adenosylhomocysteine deaminase: Calhy_1806.
- S-Inosyl-L-homocysteine => S-Adenosyl-L-homocysteine. S-Adenosyl-L-homocysteine + H2O <=> S-Inosyl-L-homocysteine + Ammonia (R00193, EC 3.5.4.28). Catalysed by 5-methylthioadenosine/S-adenosylhomocysteine deaminase: Calhy_1806.
- L-Homoserine => O-Acetyl-L-homoserine. Acetyl-CoA + L-Homoserine <=> CoA + O-Acetyl-L-homoserine (R01776, EC 2.3.1.31). Catalysed by homoserine O-acetyltransferase/O-succinyltransferase: Calhy_1609.
- O-Acetyl-L-homoserine => L-Homocysteine. O-Acetyl-L-homoserine + Hydrogen sulfide <=> L-Homocysteine + Acetate (R01287, EC 2.5.1.49). Catalysed by O-acetylhomoserine (thiol)-lyase: Calhy_1543, Calhy_1610.
- O-Acetyl-L-homoserine => L-Homocysteine. O-Acetyl-L-homoserine + Thiosulfate + Thioredoxin + H+ <=> L-Homocysteine + Sulfite + Thioredoxin disulfide + Acetate (R02026). Catalysed by O-acetylhomoserine (thiol)-lyase: Calhy_1543, Calhy_1610.
- 2-Oxobutanoate <=> (S)-2-Aminobutanoate. (S)-2-Aminobutanoate + 2-Oxoglutarate <=> 2-Oxobutanoate + L-Glutamate (R10991, EC 2.6.1.42). Catalysed by branched-chain amino acid aminotransferase: Calhy_1991.
- 3-Sulfino-L-alanine => 3-Sulfinylpyruvate. 3-Sulfino-L-alanine + 2-Oxoglutarate <=> 3-Sulfinylpyruvate + L-Glutamate (R02619, EC 2.6.1.1). Catalysed by aspartate aminotransferase: Calhy_1606.
- Mercaptopyruvate => 3-Mercaptolactate. 3-Mercaptolactate + NAD+ <=> Mercaptopyruvate + NADH + H+ (R03104, EC 1.1.1.27). Catalysed by L-lactate dehydrogenase: Calhy_0866.
- L-Cysteine <=> Mercaptopyruvate. L-Cysteine + 2-Oxoglutarate <=> Mercaptopyruvate + Glutamate (R00896, EC 2.6.1.1). Catalysed by aspartate aminotransferase: Calhy_1606.
- L-Cysteate <=> 3-Sulfopyruvate. L-Cysteate + 2-Oxoglutarate <=> 3-Sulfopyruvate + L-Glutamate (R02433, EC 2.6.1.1). Catalysed by aspartate aminotransferase: Calhy_1606.
- 3-Phosphonooxypyruvate <=> 3-Phospho-D-glycerate. 3-Phospho-D-glycerate + NAD+ <=> 3-Phosphonooxypyruvate + NADH + H+ (R01513, EC 1.1.1.95). Catalysed by D-3-phosphoglycerate dehydrogenase / 2-oxoglutarate reductase: Calhy_0502, Calhy_0632, Calhy_2453.

## Other genes on the map
- Calhy_1137: cysteine synthase
- Calhy_1569: cysteine synthase

## Modules complete in this genome
- Cysteine biosynthesis, serine => cysteine (M00021)
